Organism: Saccharum spontaneum
Source: MapMan bin assignment (PLAZA 5.0)

Genes assigned to this bin (2):
- Sspon.01G0045680-1P
- Sspon.01G0045680-3D

MapMan bin: Chromatin organisation > post-translational histone modification > histone lysine methylation > class-I histone methyltransferase activities > PRC2 histone methylation complex > VRN/FIS/EMF core subcomplexes > component MSI1
Identifier: 12.3.3.2.1.1.1
Parent bin: Chromatin organisation > post-translational histone modification > histone lysine methylation > class-I histone methyltransferase activities > PRC2 histone methylation complex > VRN/FIS/EMF core subcomplexes
